Biotin biosynthesis in Corynebacterium epidermidicanis

Class: Cofactor biosynthesis. Proteins placed by automatic annotation (unreviewed entries).

Sub-pathway: 7,8-diaminononanoate from 8-amino-7-oxononanoate (SAM route)
Step 1 of 1: adenosylmethionine--8-amino-7-oxononanoate transaminase (EC 2.6.1.62). Genes: bioA (CEPID_06000, A0A0G3GPB0)
  (8S)-8-amino-7-oxononanoate + S-adenosyl-L-methionine = S-adenosyl-4-methylsulfanyl-2-oxobutanoate + (7R,8S)-7,8-diammoniononanoate [RHEA:16861]

Sub-pathway: biotin from 7,8-diaminononanoate
Step 1 of 2: dethiobiotin synthase (EC 6.3.3.3). Genes: bioD (CEPID_06005, A0A0G3GW12)
  (7R,8S)-7,8-diammoniononanoate + CO2 + ATP = (4R,5S)-dethiobiotin + ADP + phosphate + 3 H(+) [RHEA:15805]
Step 2 of 2: biotin synthase (EC 2.8.1.6). Genes: bioB1 (CEPID_08150, A0A0G3GSC5)
  (4R,5S)-dethiobiotin + (sulfur carrier)-SH + 2 reduced [2Fe-2S]-[ferredoxin] + 2 S-adenosyl-L-methionine = (sulfur carrier)-H + biotin + 2 5'-deoxyadenosine + 2 L-methionine + 2 oxidized [2Fe-2S]-[ferredoxin] [RHEA:22060]
